Biosynthesis of various alkaloids - Acinetobacter tandoii
KEGG pathway atn00996
Organism: Acinetobacter tandoii (Prokaryotes > Bacteria > other Gammaproteobacteria > Acinetobacter)
Derived from the reference map by orthology, which does not show that the pathway is active here.
Class: Metabolism > Biosynthesis of other secondary metabolites

[Reactions]
* Feruloyl-CoA => 4-Hydroxy-3-methoxyphenyl-beta-hydroxypropanoyl-CoA. Feruloyl-CoA + H2O <=> 4-Hydroxy-3-methoxyphenyl-beta-hydroxypropanoyl-CoA (R05772, EC 4.1.2.61). Catalysed by feruloyl-CoA hydratase/lyase: FM020_02780.
* 4-Hydroxy-3-methoxyphenyl-beta-hydroxypropanoyl-CoA <=> 4-Hydroxy-3-methoxy-benzaldehyde + Acetyl-CoA (R05773, EC 4.1.2.61). Catalysed by feruloyl-CoA hydratase/lyase: FM020_02780.
